Organism: Glycine max
Source: SoyCyc table of 20230103 (computationally predicted pathway/genome database)

Reaction steps:
1. umbelliferone + prenyl diphosphate => demethylsuberosin + diphosphate (EC 2.5.1.-)
   no enzyme is linked to this step in the database
   follows step 5
2. demethylsuberosin + dioxygen + NADPH => (+)-marmesin + NADP+ + H2O (EC 1.14.14.66)
   no enzyme is linked to this step in the database
3. (+)-marmesin + NADPH + dioxygen => psoralen + NADP+ + acetone + H2O (EC 1.14.14.141)
   enzyme: psoralen synthase, encoded by Glyma.16G195500, Glyma.16G195600, Glyma.07G194401, Glyma.07G194300, Glyma.09G142500, Glyma.09G142200, Glyma.09G142800, Glyma.09G142900, Glyma.09G260900, Glyma.13G181900
4. psoralen + NADPH + H2O => bergaptol + NADP+
   no enzyme is linked to this step in the database
5. bergaptol + S-adenosyl-L-methionine => bergapten + S-adenosyl-L-homocysteine (EC 2.1.1.69)
   no enzyme is linked to this step in the database

Genes (10): Glyma.16G195500, Glyma.16G195600, Glyma.07G194401, Glyma.07G194300, Glyma.09G142500, Glyma.09G142200, Glyma.09G142800, Glyma.09G142900, Glyma.09G260900, Glyma.13G181900

This is the pathway linear furanocoumarin biosynthesis

Identifier: PWY-5365
Pathway class: Coumarins Biosynthesis
Expected taxonomic range: Magnoliophyta
Evidence in the reference record: computational

Summary (from the reference record of this pathway):
Linear furanocoumarin biosynthesis is stimulated by fungal elicitors [PMID 6682038, 8062387] and stresses, such as wounding or acid fog, and serve to reinforce the cell wall. Biosynthesis of bergapten is the last fully elucidated step in this biosynthetic pathway. Further hydoxylated and methyl ester forms are known to be produced through a series of as yet unidentified reactions.
